Glycolysis in Aerosticca soli

Class: Carbohydrate degradation. Proteins placed by automatic annotation (unreviewed entries).

Sub-pathway: D-glyceraldehyde 3-phosphate and glycerone phosphate from D-glucose
Step 2 of 4: glucose-6-phosphate isomerase (EC 5.3.1.9). Genes: pgi (ALSL_0189, A0A2Z6E287)
  alpha-D-glucose 6-phosphate = beta-D-fructose 6-phosphate [RHEA:11816]
Step 3 of 4: diphosphate--fructose-6-phosphate 1-phosphotransferase (EC 2.7.1.90). Genes: pfp (ALSL_2103, A0A2Z6E8C7)
  beta-D-fructose 6-phosphate + diphosphate = beta-D-fructose 1,6-bisphosphate + phosphate + H(+) [RHEA:13613]
Step 4 of 4: fructose-bisphosphate aldolase (EC 4.1.2.13). Genes: ALSL_2394 (A0A2Z6E8V8)
  beta-D-fructose 1,6-bisphosphate = D-glyceraldehyde 3-phosphate + dihydroxyacetone phosphate [RHEA:14729]

Sub-pathway: D-glyceraldehyde 3-phosphate from glycerone phosphate
Step 1 of 1: triose-phosphate isomerase (EC 5.3.1.1). Genes: tpiA (ALSL_1946, A0A2Z6E7A9)
  D-glyceraldehyde 3-phosphate = dihydroxyacetone phosphate [RHEA:18585]

Sub-pathway: pyruvate from D-glyceraldehyde 3-phosphate
Step 2 of 5: phosphoglycerate kinase (EC 2.7.2.3). Genes: pgk (ALSL_2390, A0A2Z6E766)
  (2R)-3-phosphoglycerate + ATP = (2R)-3-phospho-glyceroyl phosphate + ADP [RHEA:14801]
Step 3 of 5: phosphoglycerate mutase (2,3-diphosphoglycerate-dependent) (EC 5.4.2.11); phosphoglycerate mutase (2,3-diphosphoglycerate-independent) (EC 5.4.2.12). Genes: gpmA (ALSL_2364, A0A2Z6E8U0)
  (2R)-2-phosphoglycerate = (2R)-3-phosphoglycerate [RHEA:15901]
Step 4 of 5: phosphopyruvate hydratase (EC 4.2.1.11). Genes: eno (ALSL_1874, A0A2Z6E747)
  (2R)-2-phosphoglycerate = phosphoenolpyruvate + H2O [RHEA:10164]
Step 5 of 5: pyruvate kinase (EC 2.7.1.40). Genes: ALSL_0426 (A0A2Z6E2C2)
  pyruvate + ATP = phosphoenolpyruvate + ADP + H(+) [RHEA:18157]
